One subsystem of Gut microbiome atlas model msp_0756, a genome-scale metabolic model of unclassified Blautia (metagenomic species pangenome msp_0756): 24 reactions.
The model file names no subsystems; reactions are grouped by the subsystem or pathway that their identifiers have in BiGG, VMH, KEGG or MetaCyc, so a group may be only a fragment of its pathway.

- L-Arginine + H+ => CO2 + Agmatine in the cytosol. L-Arginine carboxy-lyase (EC 4.1.1.19), no gene assigned.
- H2O + Agmatine => Urea + Putrescine in the cytosol. Agmatine amidinohydrolase (EC 3.5.3.11), no gene assigned.
- ATP + Urea + H2CO3 => ADP + Phosphate + H+ + Allophanate in the cytosol. Urea:carbon-dioxide ligase (ADP-forming) (EC 6.3.4.6), no gene assigned.
- Acetyl-CoA + Putrescine => CoA + H+ + N-Acetylputrescine in the cytosol. Acetyl-CoA:alkane-alpha,omega-diamine N-acetyltransferase (EC 2.3.1.57), no gene assigned.
- 2-Oxoglutarate + Putrescine <=> L-Glutamate + 4-Aminobutanal in the cytosol. putrescine:2-oxoglutarate aminotransferase (EC 2.6.1.29, 2.6.1.82), no gene assigned.
- ATP + L-Glutamate + H+ <=> ADP + L-Glutamyl 5-phosphate in the cytosol. ATP:L-glutamate 5-phosphotransferase (EC 2.7.2.11), no gene assigned.
- NADP + Phosphate + L-Glutamate5-semialdehyde <=> NADPH + L-Glutamyl 5-phosphate in the cytosol. L-Glutamate-5-semialdehyde:NADP+ 5-oxidoreductase (phosphorylationg) (EC 1.2.1.41), no gene assigned.
- Acetyl-CoA + L-Glutamate => CoA + H+ + N-Acetyl-L-glutamate in the cytosol. Acetyl-CoA:L-glutamate N-acetyltransferase (EC 2.3.1.1), no gene assigned.
- L-Glutamate + N-Acetylornithine <=> Ornithine + N-Acetyl-L-glutamate in the cytosol. N2-Acetyl-L-ornithine:L-glutamate N-acetyltransferase (EC 2.3.1.35), no gene assigned.
- Ornithine + H+ => CO2 + Putrescine in the cytosol. L-Ornithine carboxy-lyase (EC 4.1.1.17), no gene assigned.
- Ornithine + Carbamoylphosphate => Phosphate + 2 H+ + Citrulline in the cytosol. Carbamoyl-phosphate:L-ornithine carbamoyltransferase (EC 2.1.3.3), no gene assigned.
- ATP + H+ + N-Acetyl-L-glutamate <=> ADP + n-acetylglutamyl-phosphate in the cytosol. ATP:N-acetyl-L-glutamate 5-phosphotransferase (EC 2.7.2.8), no gene assigned.
- NADP + Phosphate + 2-Acetamido-5-oxopentanoate <=> NADPH + n-acetylglutamyl-phosphate in the cytosol. N-Acetyl-L-glutamate-5-semialdehyde:NADP+ 5-oxidoreductase (EC 1.2.1.38), no gene assigned.
- 2-Oxoglutarate + N-Acetylornithine <=> L-Glutamate + 2-Acetamido-5-oxopentanoate in the cytosol. N2-Acetyl-L-ornithine:2-oxoglutarate aminotransferase (EC 2.6.1.11), no gene assigned.
- H2O + NADP + 4-Aminobutanal => NADPH + 2 H+ + GABA in the cytosol. 4-Aminobutyraldehyde:NAD+ oxidoreductase (EC 1.2.1.3), no gene assigned.
- ATP + L-Histidine + GABA => PPi + AMP + Homocarnosine in the cytosol. L-Histidine:4-aminobutanoate ligase (AMP-forming) (EC 6.3.2.11), no gene assigned.
- H2O + NAD + 4-Aminobutanal => NADH + 2 H+ + GABA in the cytosol. 4-aminobutanal:NAD+ 1-oxidoreductase (EC 1.2.1.19, 1.2.1.3), no gene assigned.
- H2O + N-Acetylornithine => Acetate + Ornithine in the cytosol. N2-Acetyl-L-ornithine amidohydrolase (EC 3.5.1.14, 3.5.1.16), no gene assigned.
- H2O + 2 H+ + N-Carbamoylputrescine => CO2 + NH3 + Putrescine in the cytosol. N-Carbamoylputrescine amidohydrolase (EC 3.5.1.53), no gene assigned.
- NAD + L-Proline <=> NADH + H+ + 1-Pyrroline-5-carboxylate in the cytosol. L-Proline:NAD+ 5-oxidoreductase (EC 1.5.1.2), no gene assigned.
- NADP + L-Proline <=> NADPH + H+ + 1-Pyrroline-5-carboxylate in the cytosol. L-Proline:NADP+ 5-oxidoreductase (EC 1.5.1.2), no gene assigned.
- NAD + trans-4-Hydroxy-L-proline <=> NADH + H+ + 3-Hydroxy-L-1-pyrroline-5-carboxylate in the cytosol. trans-4-Hydroxy-L-proline:NAD+ 5-oxidoreductase (EC 1.5.1.2, 1.5.1.12), no gene assigned.
- NADP + trans-4-Hydroxy-L-proline <=> NADPH + H+ + 3-Hydroxy-L-1-pyrroline-5-carboxylate in the cytosol. trans-4-Hydroxy-L-proline:NADP+ 5-oxidoreductase (EC 1.5.1.2, 1.5.1.12), no gene assigned.
- H2O + NAD + N4-Acetylaminobutanal => NADH + 2 H+ + 4-Acetamidobutanoate in the cytosol. N4-Acetylaminobutanal:NAD+ oxidoreductase (EC 1.2.1.3), no gene assigned.

Subsystem: Arginine and proline metabolism